UMP biosynthesis via salvage pathway in Rheinheimera mesophila

Class: Pyrimidine metabolism. Proteins placed by automatic annotation (unreviewed entries).

Sub-pathway: UMP from uridine
Step 1 of 1: uridine/cytidine kinase (EC 2.7.1.48). Genes: EIK76_08470 (A0A3P3QIC6)
  uridine + ATP = UMP + ADP + H(+) [RHEA:16825]
  cytidine + ATP = CMP + ADP + H(+) [RHEA:24674]
